# Peptidoglycan biosynthesis - Bradyrhizobium pachyrhizi
KEGG pathway bpah00550
Organism: Bradyrhizobium pachyrhizi (Prokaryotes > Bacteria > Alphaproteobacteria > Bradyrhizobium)
Projected from a reference pathway through KEGG orthologs, so not all of it need apply to this organism.
Class: Metabolism > Glycan biosynthesis and metabolism

## Reactions
UDP-N-acetyl-alpha-D-glucosamine => UDP-N-acetyl-3-(1-carboxyvinyl)-D-glucosamine. Phosphoenolpyruvate + UDP-N-acetyl-alpha-D-glucosamine <=> UDP-N-acetyl-3-(1-carboxyvinyl)-D-glucosamine + Orthophosphate (R00660, EC 2.5.1.7). Catalysed by UDP-N-acetylglucosamine 1-carboxyvinyltransferase: murA (QA639_00030).
UDP-N-acetyl-3-(1-carboxyvinyl)-D-glucosamine => UDP-N-acetylmuramate. UDP-N-acetylmuramate + NAD+ <=> UDP-N-acetyl-3-(1-carboxyvinyl)-D-glucosamine + NADH + H+ (R03191, EC 1.3.1.98). Catalysed by UDP-N-acetylmuramate dehydrogenase: murB (QA639_31300).
UDP-N-acetylmuramate => UDP-N-acetylmuramoyl-L-alanine. ATP + UDP-N-acetylmuramate + L-Alanine <=> ADP + Orthophosphate + UDP-N-acetylmuramoyl-L-alanine (R03193, EC 6.3.2.8). Catalysed by UDP-N-acetylmuramate--alanine ligase: murC (QA639_31305).
UDP-N-acetylmuramoyl-L-alanine => UDP-N-acetylmuramoyl-L-alanyl-D-glutamate. ATP + UDP-N-acetylmuramoyl-L-alanine + D-Glutamate <=> ADP + Orthophosphate + UDP-N-acetylmuramoyl-L-alanyl-D-glutamate (R02783, EC 6.3.2.9). Catalysed by UDP-N-acetylmuramoylalanine--D-glutamate ligase: murD (QA639_31320).
UDP-N-acetylmuramoyl-L-alanyl-gamma-D-glutamyl-L-lysine + D-Alanyl-D-alanine => UDPMurNAc(oyl-L-Ala-D-gamma-Glu-L-Lys-D-Ala-D-Ala). ATP + UDP-N-acetylmuramoyl-L-alanyl-gamma-D-glutamyl-L-lysine + D-Alanyl-D-alanine <=> ADP + Orthophosphate + UDPMurNAc(oyl-L-Ala-D-gamma-Glu-L-Lys-D-Ala-D-Ala) (R04573, EC 6.3.2.10). Catalysed by UDP-N-acetylmuramoyl-tripeptide--D-alanyl-D-alanine ligase: QA639_31330.
UDPMurNAc(oyl-L-Ala-D-gamma-Glu-L-Lys-D-Ala-D-Ala) + di-trans,poly-cis-Undecaprenyl phosphate => MurAc(oyl-L-Ala-D-gamma-Glu-L-Lys-D-Ala-D-Ala)-diphospho-undecaprenol. UDPMurNAc(oyl-L-Ala-D-gamma-Glu-L-Lys-D-Ala-D-Ala) + di-trans,poly-cis-Undecaprenyl phosphate <=> UMP + MurAc(oyl-L-Ala-D-gamma-Glu-L-Lys-D-Ala-D-Ala)-diphospho-undecaprenol (R05629, EC 2.7.8.13). Catalysed by phospho-N-acetylmuramoyl-pentapeptide-transferase: mraY (QA639_31325).
MurAc(oyl-L-Ala-D-gamma-Glu-L-Lys-D-Ala-D-Ala)-diphospho-undecaprenol => Undecaprenyl-diphospho-N-acetylmuramoyl-(N-acetylglucosamine)-L-alanyl-gamma-D-glutamyl-L-lysyl-D-alanyl-D-alanine. MurAc(oyl-L-Ala-D-gamma-Glu-L-Lys-D-Ala-D-Ala)-diphospho-undecaprenol + UDP-N-acetyl-alpha-D-glucosamine <=> Undecaprenyl-diphospho-N-acetylmuramoyl-(N-acetylglucosamine)-L-alanyl-gamma-D-glutamyl-L-lysyl-D-alanyl-D-alanine + UDP (R05662, EC 2.4.1.227). Catalysed by UDP-N-acetylglucosamine--N-acetylmuramyl-(pentapeptide) pyrophosphoryl-undecaprenol N-acetylglucosamine transferase: murG (QA639_31310).
UDP-N-acetylmuramoyl-L-alanyl-D-glutamate => UDP-N-acetylmuramoyl-L-alanyl-gamma-D-glutamyl-meso-2,6-diaminopimelate. ATP + UDP-N-acetylmuramoyl-L-alanyl-D-glutamate + meso-2,6-Diaminoheptanedioate <=> ADP + Orthophosphate + UDP-N-acetylmuramoyl-L-alanyl-gamma-D-glutamyl-meso-2,6-diaminopimelate (R02788, EC 6.3.2.13). Catalysed by UDP-N-acetylmuramoyl-L-alanyl-D-glutamate--2,6-diaminopimelate ligase: QA639_31335.
UDP-N-acetylmuramoyl-L-alanyl-gamma-D-glutamyl-meso-2,6-diaminopimelate + D-Alanyl-D-alanine => UDP-N-acetylmuramoyl-L-alanyl-D-glutamyl-6-carboxy-L-lysyl-D-alanyl-D-alanine. ATP + UDP-N-acetylmuramoyl-L-alanyl-gamma-D-glutamyl-meso-2,6-diaminopimelate + D-Alanyl-D-alanine <=> ADP + Orthophosphate + UDP-N-acetylmuramoyl-L-alanyl-D-glutamyl-6-carboxy-L-lysyl-D-alanyl-D-alanine (R04617, EC 6.3.2.10). Catalysed by UDP-N-acetylmuramoyl-tripeptide--D-alanyl-D-alanine ligase: QA639_31330.
UDP-N-acetylmuramoyl-L-alanyl-D-glutamyl-6-carboxy-L-lysyl-D-alanyl-D-alanine + di-trans,poly-cis-Undecaprenyl phosphate => Undecaprenyl-diphospho-N-acetylmuramoyl-L-alanyl-D-glutamyl-meso-2,6-diaminopimeloyl-D-alanyl-D-alanine. UDP-N-acetylmuramoyl-L-alanyl-D-glutamyl-6-carboxy-L-lysyl-D-alanyl-D-alanine + di-trans,poly-cis-Undecaprenyl phosphate <=> UMP + Undecaprenyl-diphospho-N-acetylmuramoyl-L-alanyl-D-glutamyl-meso-2,6-diaminopimeloyl-D-alanyl-D-alanine (R05630, EC 2.7.8.13). Catalysed by phospho-N-acetylmuramoyl-pentapeptide-transferase: mraY.
Undecaprenyl-diphospho-N-acetylmuramoyl-L-alanyl-D-glutamyl-meso-2,6-diaminopimeloyl-D-alanyl-D-alanine => Undecaprenyl-diphospho-N-acetylmuramoyl-(N-acetylglucosamine)-L-alanyl-D-glutamyl-meso-2,6-diaminopimeloyl-D-alanyl-D-alanine. Undecaprenyl-diphospho-N-acetylmuramoyl-L-alanyl-D-glutamyl-meso-2,6-diaminopimeloyl-D-alanyl-D-alanine + UDP-N-acetyl-alpha-D-glucosamine <=> Undecaprenyl-diphospho-N-acetylmuramoyl-(N-acetylglucosamine)-L-alanyl-D-glutamyl-meso-2,6-diaminopimeloyl-D-alanyl-D-alanine + UDP (R05032, EC 2.4.1.227). Catalysed by UDP-N-acetylglucosamine--N-acetylmuramyl-(pentapeptide) pyrophosphoryl-undecaprenol N-acetylglucosamine transferase: murG.
UDP-N-acetyl-3-(1-carboxyvinyl)-D-glucosamine => UDP-N-acetylmuramate. UDP-N-acetylmuramate + NADP+ <=> UDP-N-acetyl-3-(1-carboxyvinyl)-D-glucosamine + NADPH + H+ (R03192, EC 1.3.1.98). Catalysed by UDP-N-acetylmuramate dehydrogenase: murB.
D-Alanine <=> D-Alanyl-D-alanine. ATP + 2 D-Alanine <=> ADP + Orthophosphate + D-Alanyl-D-alanine (R01150, EC 6.3.2.4). Catalysed by D-alanine-D-alanine ligase: QA639_31295, QA639_39970.
trans,trans-Farnesyl diphosphate => di-trans,poly-cis-Undecaprenyl diphosphate. trans,trans-Farnesyl diphosphate + 8 Isopentenyl diphosphate <=> di-trans,poly-cis-Undecaprenyl diphosphate + 8 Diphosphate (R06447, EC 2.5.1.31). Catalysed by undecaprenyl diphosphate synthase: QA639_41600, QA639_23835.
di-trans,poly-cis-Undecaprenyl diphosphate => di-trans,poly-cis-Undecaprenyl phosphate. di-trans,poly-cis-Undecaprenyl diphosphate + H2O <=> di-trans,poly-cis-Undecaprenyl phosphate + Orthophosphate (R05627, EC 3.6.1.27). Catalysed by undecaprenyl-diphosphatase: QA639_00630.

## Other genes on the map
mtgA (QA639_41070): monofunctional biosynthetic peptidoglycan transglycosylase [K03814; EC 2.4.99.28]
QA639_37700: transglycosylase domain-containing protein [K05366; EC 2.4.99.28, 3.4.16.4]
QA639_41340: penicillin-binding protein 1A [K05366; EC 2.4.99.28, 3.4.16.4]
QA639_15960: PBP1A family penicillin-binding protein [K05366; EC 2.4.99.28, 3.4.16.4]
QA639_18530: penicillin-binding protein 1A [K05366; EC 2.4.99.28, 3.4.16.4]
QA639_20495: penicillin-binding protein 1A [K05366; EC 2.4.99.28, 3.4.16.4]
pbpC (QA639_23355): penicillin-binding protein 1C [K05367; EC 2.4.99.28]
QA639_31340: penicillin-binding protein 2 [K03587; EC 3.4.16.4]
QA639_22905: D-alanyl-D-alanine carboxypeptidase [K07258; EC 3.4.16.4]
